External stimuli response > drought > stomatal closure signalling
Vanilla planifolia, MapMan bin assignment (PLAZA 5.0)

Identifier: 26.5.1
Parent bin: External stimuli response > drought
Child terms with annotated genes: External stimuli response > drought > stomatal closure signalling > histone methylase (CAU1/PRMT5) (1); External stimuli response > drought > stomatal closure signalling > calcium sensor (CAS) (1)

External stimuli response > drought > stomatal closure signalling > histone methylase (CAU1/PRMT5) (1):
- HPP92_026442

External stimuli response > drought > stomatal closure signalling > calcium sensor (CAS) (1):
- HPP92_019401
